RNA biosynthesis > transcriptional regulation > transcriptional repression > transcriptional co-repressor (AFP/NINJA)
Cardamine hirsuta, MapMan bin assignment (PLAZA 5.0)

Identifier: 15.5.51.3
Parent bin: RNA biosynthesis > transcriptional regulation > transcriptional repression

Genes assigned to this bin (6):
- CARHR014140
- CARHR062150
- CARHR076110
- CARHR081910
- CARHR153100
- CARHR236680
